Signal amplification

Organism: Caenorhabditis elegans
Source: Reactome R-CEL-392518

Inferred computationally, by protein orthology, from the curated human pathway; names of forms and residue numbers follow that pathway's proteins.

Part of: Platelet activation, signaling and aggregation
Contains the pathways:
- Thromboxane signalling through TP receptor
- ADP signalling through P2Y purinoceptor 12
- ADP signalling through P2Y purinoceptor 1

PMID: 12681240, 11511514, 17059469, 18077812, 16543958

Members (sub-pathways included) (13): egl-30, gpa-12, gpa-16, gpa-18, gpa-4, gpa-5, gpa-6, gpb-1, gpb-2, gpc-1, gpc-2, pmk-1, src-1